Sphingolipid metabolism in Blastomyces percursus

Class: Lipid metabolism. Proteins placed by automatic annotation (unreviewed entries).

Member: sphingolipid 4-desaturase (EC 1.14.19.17). Genes: ACJ73_09144 (A0A1J9PBI9)
  an N-acylsphinganine + 2 Fe(II)-[cytochrome b5] + O2 + 2 H(+) = an N-acylsphing-4-enine + 2 Fe(III)-[cytochrome b5] + 2 H2O [RHEA:46544]
Other members. Genes: ACJ73_01392 (A0A1J9QFE8), ACJ73_04945 (A0A1J9R5D3), ACJ73_05324 (A0A1J9R6R4)
